Organism: Salix purpurea
Source: PlantRegMap
Method: promoter motif matches that lie in conserved elements or pass the FunTFBS conservation filter

Targets with a functional binding site (FunTFBS) (8):
SapurV1A.0031s0460, SapurV1A.0039s0050, SapurV1A.0324s0180, SapurV1A.0374s0130, SapurV1A.0374s0140, SapurV1A.0408s0160, SapurV1A.0823s0200, SapurV1A.2555s0010

Targets with a motif in a conserved element (23):
SapurV1A.0009s1250, SapurV1A.0013s0990, SapurV1A.0015s0990, SapurV1A.0017s0540, SapurV1A.0022s0230, SapurV1A.0039s0120, SapurV1A.0046s0390, SapurV1A.0085s0520, SapurV1A.0090s0110, SapurV1A.0099s0240, SapurV1A.0114s0240, SapurV1A.0248s0410, SapurV1A.0324s0030, SapurV1A.0339s0130, SapurV1A.0492s0080, SapurV1A.0899s0110, SapurV1A.0970s0110, SapurV1A.1475s0080, SapurV1A.1733s0040, SapurV1A.1971s0030, SapurV1A.2086s0020, SapurV1A.3109s0010, SapurV1A.3295s0030

Regulon: SapurV1A.0665s0060 targets
